Mycolic acid biosynthesis in Gordonia lacunae

Class: Lipid metabolism. Proteins placed by automatic annotation (unreviewed entries).

Member: enoyl-[acyl-carrier-protein] reductase (NADH) (EC 1.3.1.9). Genes: CA982_11530 (A0A243QAS1)
  a 2,3-saturated acyl-[ACP] + NAD(+) = a (2E)-enoyl-[ACP] + NADH + H(+) [RHEA:10240]
  a 2,3-saturated acyl-CoA + NAD(+) = a (2E)-enoyl-CoA + NADH + H(+) [RHEA:18177]
Other members. Genes: CA982_22695 (A0A243Q6Z1), CA982_08290 (A0A243QF69)
